Organism: Tripterygium wilfordii
Source: MapMan bin assignment (PLAZA 5.0)

Precursor exporter (1):
TWI39G0143

MapMan bin: Cell wall organisation > sporopollenin > export
Identifier: 21.8.2
Parent bin: Cell wall organisation > sporopollenin
Child terms with annotated genes: Cell wall organisation > sporopollenin > export > sporopollenin precursor exporter (1)
